Organism: Labedella endophytica. Proteins placed by automatic annotation (unreviewed entries).

Sub-pathway: iminoaspartate from L-aspartate (oxidase route)
Step 1 of 1: L-aspartate oxidase (EC 1.4.3.16). Genes: nadB (ELQ94_13030, A0A3S0X5R1)
  L-aspartate + O2 = iminosuccinate + H2O2 [RHEA:25876]

Sub-pathway: nicotinate D-ribonucleotide from nicotinate
Step 1 of 1: nicotinate phosphoribosyltransferase (EC 6.3.4.21). Genes: ELQ94_16055 (A0A433JNL0)
  5-phospho-alpha-D-ribose 1-diphosphate + nicotinate + ATP + H2O = nicotinate beta-D-ribonucleotide + ADP + phosphate + diphosphate [RHEA:36163]

Sub-pathway: quinolinate from L-kynurenine
Step 2 of 3: kynureninase (EC 3.7.1.3). Genes: kynU (ELQ94_14725, A0A3S0X4Y7)
  L-kynurenine + H2O = anthranilate + L-alanine + H(+) [RHEA:16813]
  3-hydroxy-L-kynurenine + H2O = 3-hydroxyanthranilate + L-alanine + H(+) [RHEA:25143]

Sub-pathway: quinolinate from iminoaspartate
Step 1 of 1: quinolinate synthase (EC 2.5.1.72). Genes: nadA (ELQ94_13035, A0A3S1CQS0)
  iminosuccinate + dihydroxyacetone phosphate = quinolinate + phosphate + 2 H2O + H(+) [RHEA:25888]

Sub-pathway: nicotinate D-ribonucleotide from quinolinate
Step 1 of 1: nicotinate-nucleotide diphosphorylase (carboxylating) (EC 2.4.2.19). Genes: ELQ94_13025 (A0A3S0X9E2)
  nicotinate beta-D-ribonucleotide + CO2 + diphosphate = quinolinate + 5-phospho-alpha-D-ribose 1-diphosphate + 2 H(+) [RHEA:12733]

Sub-pathway: deamido-NAD(+) from nicotinate D-ribonucleotide
Step 1 of 1: nicotinate-nucleotide adenylyltransferase (EC 2.7.7.18). Genes: nadD (ELQ94_16650, A0A3S0VR15)
  nicotinate beta-D-ribonucleotide + ATP + H(+) = deamido-NAD(+) + diphosphate [RHEA:22860]

Sub-pathway: NAD(+) from deamido-NAD(+) (ammonia route)
Step 1 of 1: NAD(+) synthase (EC 6.3.1.5). Genes: nadE (ELQ94_15295, A0A3S0VDK2)
  deamido-NAD(+) + NH4(+) + ATP = AMP + diphosphate + NAD(+) + H(+) [RHEA:21188]

Pathway: NAD(+) biosynthesis (cofactor biosynthesis) in Labedella endophytica.
